# Protein homeostasis > protein quality control > ER Quality Control (ERQC) machinery > BiP chaperone system > nucleotide exchange factor (Grp170)

Organism: Ceratophyllum demersum
Source: MapMan bin assignment (PLAZA 5.0)

Genes assigned to this bin (2):
- CDE04G3723
- CDE12G0959

Identifier: 19.1.1.2.5
Parent bin: Protein homeostasis > protein quality control > ER Quality Control (ERQC) machinery > BiP chaperone system
